Citric Acid Cycle in Clostridium intestinale URNW
Subsystem of EMBL GEMs Clostridium intestinale URNW, a genome-scale metabolic model of Clostridium intestinale URNW. It holds 9 reactions and 6 genes.
The model file names no subsystems; reactions are grouped by the subsystem or pathway that their identifiers have in BiGG, VMH, KEGG or MetaCyc, so a group may be only a fragment of its pathway.

1. Oxoglutarate dehydrogenase (dihydrolipoamide S-succinyltransferase), EC 2.3.1.61
   CoA + S Succinyldihydrolipoamide → Succinyl-CoA + Dihydrolipoamide  (cytosol)

2. Succinyl-CoA synthetase (ADP-forming), EC 6.2.1.5
   ATP + CoA + Succinate ⇌ ADP + Phosphate + Succinyl-CoA  (cytosol)

3. Fumarase, EC 4.2.1.2
   Fumarate + H2O ⇌ L-Malate  (cytosol)
   Genes: WP_021800192.1 and WP_021800193.1

4. Malate dehydrogenase, EC 1.1.1.37
   L-Malate + NAD+ ⇌ H+ + NADH + Oxaloacetate  (cytosol)
   Genes: WP_021802360.1

5. Citrate synthase, EC 2.3.3.3
   Acetyl-CoA + H2O + Oxaloacetate → Citrate + CoA + H+  (cytosol)
   Genes: WP_021801466.1

6. Aconitase, EC 4.2.1.3
   Citrate ⇌ Isocitrate  (cytosol)
   Genes: WP_021804380.1

7. Aconitase (half-reaction B, Isocitrate hydro-lyase), EC 4.2.1.3
   Cis-Aconitate + H2O ⇌ Isocitrate  (cytosol)
   Genes: WP_021804380.1

8. Isocitrate dehydrogenase (NADP), EC 1.1.1.42
   Isocitrate + NADP+ ⇌ 2-Oxoglutarate + CO2 + NADPH  (cytosol)
   Genes: WP_021804381.1

9. Aconitase (half-reaction A, Citrate hydro-lyase), EC 4.2.1.3
   Citrate ⇌ Cis-Aconitate + H2O  (cytosol)
   Genes: WP_021804380.1

Genes: WP_021804380.1, WP_021801466.1, WP_021800192.1, WP_021800193.1, WP_021804381.1, WP_021802360.1